Organism: Marinilabilia rubra. Proteins placed by automatic annotation (unreviewed entries).

Sub-pathway: L-homocysteine from S-adenosyl-L-homocysteine
Step 1 of 1: adenosylhomocysteinase (EC 3.13.2.1). Genes: ahcY (DDZ16_00335, A0A2U2BD31)
  S-adenosyl-L-homocysteine + H2O = L-homocysteine + adenosine [RHEA:21708]

Pathway: L-homocysteine biosynthesis (amino-acid biosynthesis) in Marinilabilia rubra.
